AGORA2 Ruminococcus gnavus ATCC 29149: Drug metabolism
Organism: Ruminococcus gnavus ATCC 29149
5 reactions and 4 genes.

1. Chloramphenicol Microbiota nitroreduction (CAP_NR)
   Chloramphenicol + proton + Nicotinamide adenine dinucleotide phosphate - reduced <=> Water + Nicotinamide adenine dinucleotide phosphate + Nitrosochloramphenicol  (cytosol)
   Genes: 411470.6.551.peg

2. Clonazepam Microbiota nitroreduction (CZP_NR)
   Clonazepam + 3 proton + 3 Nicotinamide adenine dinucleotide phosphate - reduced <=> 7-Aminoclonazepam + 2 Water + 3 Nicotinamide adenine dinucleotide phosphate  (cytosol)
   Genes: 411470.6.551.peg

3. Cytidine Deaminase (Gemcitabine) (DFDCYTDD)
   Gemcitabine + Water + proton => 2,2-Difluorodeoxyuridine + Ammonium  (cytosol)
   Genes: 411470.6.2220.peg

4. B-Galactosidase (Lactulose), Extracellular (GALASE_LACTLe)
   Water + Lactulose => D-Fructose + D-Galactose  (extracellular space)
   Genes: 411470.6.2276_8.peg or 411470.6.3276_8.peg

5. Nitrazepam Microbiota nitroreduction (NZP_NR)
   3 proton + 3 Nicotinamide adenine dinucleotide phosphate - reduced + Nitrazepam, Benzalin, Neozepam <=> 7-Amino Nitrozepam + 2 Water + 3 Nicotinamide adenine dinucleotide phosphate  (cytosol)
   Genes: 411470.6.551.peg

Genes: 411470.6.551.peg, 411470.6.2220.peg, 411470.6.2276_8.peg, 411470.6.3276_8.peg